ATP-dependent chromatin remodeling - Ricinus communis (castor bean)
KEGG pathway rcu03082
Organism: Ricinus communis (castor bean) (Eukaryotes > Plants > Eudicots > Spurge family)
The steps and any description are KEGG's general ones. This genome's genes are matched to them by orthology.
Class: Genetic Information Processing > Chromosome

Genes:
  8262399: ISWI chromatin-remodeling complex ATPase CHR11 [K11654; EC 5.6.2.-]
  8271925: DNA polymerase epsilon subunit 3 [K02326; EC 2.7.7.7]
  8272550: WD-40 repeat-containing protein MSI4 [K10752]
  8266963: WD-40 repeat-containing protein MSI4 [K10752]
  8261019: WD-40 repeat-containing protein MSI3 [K10752]
  8266683: WD-40 repeat-containing protein MSI1 [K10752]
  8274203: CHD3-type chromatin-remodeling factor PICKLE isoform X1 [K11643; EC 5.6.2.-]
  8264852: helicase protein MOM1 isoform X1 [K11643; EC 5.6.2.-]
  8278303: histone deacetylase 6 [K06067; EC 3.5.1.98]
  8267962: histone deacetylase 19 isoform X2 [K06067; EC 3.5.1.98]
  8269643: histone deacetylase 9 isoform X2 [K06067; EC 3.5.1.98]
  8261901: ATP-dependent helicase BRM [K11647; EC 5.6.2.-]
  8262600: chromatin structure-remodeling complex protein BSH [K11648]
  8269187: SWI/SNF complex subunit SWI3A [K11649]
  8271409: SWI/SNF complex subunit SWI3D isoform X1 [K11649]
  8277529: LOW QUALITY PROTEIN: SWI/SNF complex subunit SWI3B [K11649]
  8279389: SWI/SNF complex subunit SWI3C [K11649]
  8266312: SWI/SNF complex component SNF12 homolog [K11650]
  8283299: SWI/SNF complex component SNF12 homolog isoform X1 [K11650]
  8286726: actin-related protein 4 isoform X1 [K11340]
  8281300: uncharacterized protein LOC8281300 [K22184]
  8267978: bromodomain-containing protein DDB_G0270170 isoform X1 [K22184]
  8276725: uncharacterized protein LOC8276725 isoform X2 [K22184]
  8276669: bromodomain-containing protein 9 [K22184]
  8273622: uncharacterized protein LOC8273622 isoform X2 [K22184]
  8284763: chromatin-remodeling ATPase INO80 isoform X1 [K11665; EC 5.6.2.-]
  8283657: INO80 complex subunit C [K11667]
  8278038: uncharacterized protein LOC8278038 [K11671]
  8262622: ubiquitin carboxyl-terminal hydrolase 2 [K05610; EC 3.4.19.12]
  8263312: ruvB-like protein 1 [K04499; EC 5.6.2.4]
  8283384: ruvB-like 2 [K11338; EC 5.6.2.3]
  8258393: actin-related protein 5 isoform X2 [K11672]
  8276161: actin-related protein 9 [K11673]
  8282163: protein PHOTOPERIOD-INDEPENDENT EARLY FLOWERING 1 isoform X1 [K11661; EC 5.6.2.-]
  8267297: SWR1-complex protein 4 [K11324]
  8267108: transcription initiation factor TFIID subunit 14b isoform X1 [K11341]
  8284393: transcription initiation factor TFIID subunit 14b isoform X1 [K11341]
  8283049: SWR1 complex subunit 2 [K11664]
  8288486: histone H2AX [K11251]
  8273060: histone H2A-beta, sperm [K11251]
  8287073: histone H2A.1 [K11251]
  8267415: probable histone H2A.3 [K11251]
  8271374: probable histone H2A variant 3 [K11251]
  8272069: histone H2AX [K11251]
  8287210: histone H2AX [K11251]
  8282208: histone H2A [K11251]
  8286138: histone H2A [K11251]
  8276219: probable histone H2A variant 3 [K11251]
  8280697: probable histone H2A.1 [K11251]
  8274717: histone H2A variant 1 [K11251]
  8270207: actin-related protein 6 isoform X1 [K11662]
  8270286: SWR1 complex subunit 6 [K11663]
  8268717: transformation/transcription domain-associated protein [K08874]
  8285595: protein MRG1 isoform X2 [K11339]
  8288542: protein MRG2 isoform X2 [K11339]
  8259929: LOW QUALITY PROTEIN: uncharacterized protein LOC8259929 [K11322]
  8258347: chromatin modification-related protein MEAF6 isoform X2 [K11344]
  8289770: chromatin modification-related protein MEAF6 [K11344]
